Protein lipoylation via endogenous pathway in Neorhizobium galegae bv. orientalis str. HAMBI 540

Class: Protein modification. Proteins placed by automatic annotation (unreviewed entries).

Sub-pathway: protein N(6)-(lipoyl)lysine from octanoyl-[acyl-carrier-protein]
Step 1 of 2: lipoyl(octanoyl) transferase (EC 2.3.1.181). Genes: lipB (RG540_CH18920, A0A068SQM3)
  octanoyl-[ACP] + L-lysyl-[protein] = N(6)-octanoyl-L-lysyl-[protein] + holo-[ACP] + H(+) [RHEA:17665]
Step 2 of 2: lipoyl synthase (EC 2.8.1.8). Genes: lipA (RG540_CH16040, A0A068SPT0)
  [[Fe-S] cluster scaffold protein carrying a second [4Fe-4S](2+) cluster] + N(6)-octanoyl-L-lysyl-[protein] + 2 oxidized [2Fe-2S]-[ferredoxin] + 2 S-adenosyl-L-methionine + 4 H(+) = [[Fe-S] cluster scaffold protein] + N(6)-[(R)-dihydrolipoyl]-L-lysyl-[protein] + 4 Fe(3+) + 2 hydrogen sulfide + 2 5'-deoxyadenosine + 2 L-methionine + 2 reduced [2Fe-2S]-[ferredoxin] [RHEA:16585]
